Pathway: Ether lipid metabolism - Citrobacter freundii CFNIH1
KEGG pathway cfd00565
Organism: Citrobacter freundii CFNIH1 (Prokaryotes > Bacteria > Enterobacteria > Citrobacter)
The steps and any description are KEGG's general ones. This genome's genes are matched to them by orthology.
Class: Metabolism > Lipid metabolism

## Reactions
  O-1-Alk-1-enyl-2-acyl-sn-glycero-3-phosphoethanolamine => 1-(1-Alkenyl)-sn-glycero-3-phosphoethanolamine. O-1-Alk-1-enyl-2-acyl-sn-glycero-3-phosphoethanolamine + H2O <=> 1-(1-Alkenyl)-sn-glycero-3-phosphoethanolamine + Carboxylate (R07379, EC 3.1.1.4). Catalysed by phospholipase A1/A2: CFNIH1_03760.
  1-Radyl-2-acyl-sn-glycero-3-phosphocholine => 1-Organyl-2-lyso-sn-glycero-3-phosphocholine. 1-Radyl-2-acyl-sn-glycero-3-phosphocholine + H2O <=> 1-Organyl-2-lyso-sn-glycero-3-phosphocholine + Carboxylate (R07387, EC 3.1.1.4). Catalysed by phospholipase A1/A2: CFNIH1_03760.
  Acylglycerone phosphate => O-Alkylglycerone phosphate. Acylglycerone phosphate + Long-chain alcohol <=> O-Alkylglycerone phosphate + Long-chain acid anion (R04311, EC 2.5.1.26). Catalysed by alkyldihydroxyacetonephosphate synthase: CFNIH1_05055.
